Glycerophospholipid metabolism in Treponema phagedenis

Class: Membrane lipid metabolism. Proteins placed by automatic annotation (unreviewed entries).

Member: glycerol-3-phosphate dehydrogenase [NAD(P)(+)] (EC 1.1.1.94); glycerol-3-phosphate dehydrogenase (NAD(+)) (EC 1.1.1.8). Genes: gpsA (TPHV1_30212, A0A0B7GXJ9)
  sn-glycerol 3-phosphate + NAD(+) = dihydroxyacetone phosphate + NADH + H(+) [RHEA:11092]
  sn-glycerol 3-phosphate + NADP(+) = dihydroxyacetone phosphate + NADPH + H(+) [RHEA:11096]
